Isopentenyl diphosphate biosynthesis via DXP pathway in Bordetella trematum

Class: Isoprenoid biosynthesis. Proteins placed by automatic annotation (unreviewed entries).

Sub-pathway: isopentenyl diphosphate from 1-deoxy-D-xylulose 5-phosphate
Step 1 of 6: 1-deoxy-D-xylulose-5-phosphate reductoisomerase (EC 1.1.1.267). Genes: dxr (SAMEA3906487_03412, A0A157JT43)
  2-C-methyl-D-erythritol 4-phosphate + NADP(+) = 1-deoxy-D-xylulose 5-phosphate + NADPH + H(+) [RHEA:13717]
Step 2 of 6: 2-C-methyl-D-erythritol 4-phosphate cytidylyltransferase (EC 2.7.7.60). Genes: ispD (SAMEA3906487_02504, A0A157NH62)
  2-C-methyl-D-erythritol 4-phosphate + CTP + H(+) = 4-CDP-2-C-methyl-D-erythritol + diphosphate [RHEA:13429]
Step 3 of 6: 4-(cytidine 5'-diphospho)-2-C-methyl-D-erythritol kinase (EC 2.7.1.148). Genes: ipk (SAMEA3906487_01827, A0A157QNK3)
  4-CDP-2-C-methyl-D-erythritol + ATP = 4-CDP-2-C-methyl-D-erythritol 2-phosphate + ADP + H(+) [RHEA:18437]
Step 4 of 6: 2-C-methyl-D-erythritol 2,4-cyclodiphosphate synthase (EC 4.6.1.12). Genes: ispF (SAMEA3906487_02505, A0A157N849)
  4-CDP-2-C-methyl-D-erythritol 2-phosphate = 2-C-methyl-D-erythritol 2,4-cyclic diphosphate + CMP [RHEA:23864]
Step 5 of 6: (E)-4-hydroxy-3-methylbut-2-enyl-diphosphate synthase (flavodoxin) (EC 1.17.7.3). Genes: ispG (SAMEA3906487_04030, A0A157SUH7)
  (2E)-4-hydroxy-3-methylbut-2-enyl diphosphate + oxidized [flavodoxin] + H2O + 2 H(+) = 2-C-methyl-D-erythritol 2,4-cyclic diphosphate + reduced [flavodoxin] [RHEA:43604]
Step 6 of 6: 4-hydroxy-3-methylbut-2-enyl diphosphate reductase (EC 1.17.7.4). Genes: ispH (SAMEA3906487_04092, A0A157LI93)
  dimethylallyl diphosphate + 2 oxidized [2Fe-2S]-[ferredoxin] + H2O = (2E)-4-hydroxy-3-methylbut-2-enyl diphosphate + 2 reduced [2Fe-2S]-[ferredoxin] + 2 H(+) [RHEA:24825]
  isopentenyl diphosphate + 2 oxidized [2Fe-2S]-[ferredoxin] + H2O = (2E)-4-hydroxy-3-methylbut-2-enyl diphosphate + 2 reduced [2Fe-2S]-[ferredoxin] + 2 H(+) [RHEA:24488]
